MapMan bin: Solute transport > carrier-mediated transport > MFS superfamily > N-acetylglucosamine transporter (NGT)
Species: Chenopodium quinoa
Database: MapMan bin assignment (MapMan store resource 546)
Identifier: 24.2.2.11
Parent bin: Solute transport > carrier-mediated transport > MFS superfamily

Genes assigned to this bin (2):
- aur62028110-ra
- aur62005954-ra
